Protein homeostasis > ubiquitin-proteasome system > 26S proteasome > regulation > regulatory protein (PTRE1)
Avicennia marina, MapMan bin assignment (PLAZA 5.0)

Identifier: 19.2.5.3.1
Parent bin: Protein homeostasis > ubiquitin-proteasome system > 26S proteasome > regulation

Genes assigned to this bin (1):
- MSTRG.10244
